Isopentenyl diphosphate biosynthesis via mevalonate pathway in Cryptococcus gattii WM276

Class: Isoprenoid biosynthesis. Proteins placed by automatic annotation (unreviewed entries).

Sub-pathway: isopentenyl diphosphate from (R)-mevalonate
Step 1 of 3: mevalonate kinase (EC 2.7.1.36). Genes: CGB_K2260C (E6RDK1)
  (R)-mevalonate + ATP = (R)-5-phosphomevalonate + ADP + H(+) [RHEA:17065]
Step 2 of 3: phosphomevalonate kinase (EC 2.7.4.2). Genes: CGB_M0070W (E6REY2)
  (R)-5-phosphomevalonate + ATP = (R)-5-diphosphomevalonate + ADP [RHEA:16341]
Step 3 of 3: diphosphomevalonate decarboxylase (EC 4.1.1.33). Genes: CGB_D2120W (E6R5P9)
  (R)-5-diphosphomevalonate + ATP = isopentenyl diphosphate + ADP + CO2 + phosphate [RHEA:23732]
